Histidine metabolism in Vibrio splendidus
Subsystem of Vibrio_splendidus_S43_bc38_testmultiplegenomes (TheMEMOLab/SalmonMicrobialGenomeAtlas_SMGA), a genome-scale metabolic model of Vibrio splendidus. It holds 15 reactions and 17 genes.
The model file names no subsystems; reactions are grouped by the subsystem or pathway that their identifiers have in BiGG, VMH, KEGG or MetaCyc, so a group may be only a fragment of its pathway.

reaction | equation | compartment | EC | gene rule | PMID
1 5 phospho D ribosyl ATP diphosphate phospho alpha D ribosyl transferase | ATP + 5-Phospho-alpha-D-ribose 1-diphosphate → H+ + Diphosphate + 1-(5-Phosphoribosyl)-ATP | cytosol | 2.4.2.17 | Vibrio_splendidus_S43_bc38__testmultiplegenomes.RAST.CDS.2154 | -
Phosphoribosyl ATP pyrophosphohydrolase | H2O + 1-(5-Phosphoribosyl)-ATP → 2 H+ + Diphosphate + 1-(5-Phosphoribosyl)-AMP | cytosol | 3.6.1.31 | Vibrio_splendidus_S43_bc38__testmultiplegenomes.RAST.CDS.2147 | -
1 5 phospho D ribosyl AMP 1 6 hydrolase | H2O + 1-(5-Phosphoribosyl)-AMP ⇌ 1-(5-Phosphoribosyl)-5-[(5-phosphoribosylamino)methylideneamino]imidazole-4-carboxamide | cytosol | 3.5.4.19 | Vibrio_splendidus_S43_bc38__testmultiplegenomes.RAST.CDS.2147 | -
N 5 Phospho D ribosylformimino 5 amino 1 5 phospho D ribosyl 4 imidazolecarboxamide ketol isomerase | H+ + 1-(5-Phosphoribosyl)-5-[(5-phosphoribosylamino)methylideneamino]imidazole-4-carboxamide ⇌ 5-[(5-phospho-1-deoxyribulos-1-ylamino)methylideneamino]-1-(5-phosphoribosyl)imidazole-4-carboxamide | cytosol | 5.3.1.16 | Vibrio_splendidus_S43_bc38__testmultiplegenomes.RAST.CDS.2149 | -
R04558 | L-Glutamine + 5-[(5-phospho-1-deoxyribulos-1-ylamino)methylideneamino]-1-(5-phosphoribosyl)imidazole-4-carboxamide → 2 H+ + L-Glutamate + D-erythro-1-(Imidazol-4-yl)glycerol 3-phosphate + 5-Amino-1-(5-Phospho-D-ribosyl)imidazole-4-carboxamide | cytosol | 2.4.2.-, 4.1.3.-, 4.3.2.10 | Vibrio_splendidus_S43_bc38__testmultiplegenomes.RAST.CDS.2150 or Vibrio_splendidus_S43_bc38__testmultiplegenomes.RAST.CDS.2148 | -
D erythro 1 Imidazol 4 ylglycerol 3 phosphate hydro lyase | D-erythro-1-(Imidazol-4-yl)glycerol 3-phosphate → H2O + 3-(Imidazol-4-yl)-2-oxopropyl phosphate | cytosol | 4.2.1.19 | Vibrio_splendidus_S43_bc38__testmultiplegenomes.RAST.CDS.2151 | -
5 Amino 2 oxopentanoate 2 oxoglutarate aminotransferase | 2-Oxoglutarate + L-Histidinol phosphate ⇌ L-Glutamate + 3-(Imidazol-4-yl)-2-oxopropyl phosphate | cytosol | 2.6.1.9 | Vibrio_splendidus_S43_bc38__testmultiplegenomes.RAST.CDS.1194 or Vibrio_splendidus_S43_bc38__testmultiplegenomes.RAST.CDS.2152 | -
N Formimino L glutamate formiminohydrolase | L-Glutamate + Formamide → H2O + N-Formimidoyl-L-glutamate | cytosol | 3.5.3.8 | Vibrio_splendidus_S43_bc38__testmultiplegenomes.RAST.CDS.1299 | -
4 imidazolone 5 propanoate amidohydrolase | H2O + H+ + 4-Imidazolone-5-propanoate → N-Formimidoyl-L-glutamate | cytosol | 3.5.2.7 | Vibrio_splendidus_S43_bc38__testmultiplegenomes.RAST.CDS.1300 | -
4 5 Dihydro 4 oxo 5 imidazolepropanoate hydro lyase | H+ + 4-Imidazolone-5-propanoate ⇌ H2O + Urocanate | cytosol | 4.2.1.49 | Vibrio_splendidus_S43_bc38__testmultiplegenomes.RAST.CDS.1298 | -
L Histidinol phosphate phosphohydrolase | H2O + L-Histidinol phosphate → Phosphate + L-Histidinol | cytosol | 3.1.3.15 | Vibrio_splendidus_S43_bc38__testmultiplegenomes.RAST.CDS.2151 | -
L Histidinol NAD plus oxidoreductase | NAD+ + L-Histidinol ⇌ H+ + NADH + histl_L | cytosol | 1.1.1.23 | Vibrio_splendidus_S43_bc38__testmultiplegenomes.RAST.CDS.2153 | -
L histidinal NAD plus oxidoreductase | H2O + NAD+ + histl_L → 2 H+ + NADH + L-Histidine | cytosol | 1.1.1.23 | Vibrio_splendidus_S43_bc38__testmultiplegenomes.RAST.CDS.2153 | -
L histidine ammonia lyase urocanate forming | L-Histidine → Ammonium + Urocanate | cytosol | 4.3.1.3 | Vibrio_splendidus_S43_bc38__testmultiplegenomes.RAST.CDS.1297 | -
Imidazole acetaldehyde NAD plus oxidoreductase | H2O + NAD+ + Imidazole-4-acetaldehyde → 2 H+ + NADH + Imidazole-4-acetate | cytosol | 1.2.1.3 | Vibrio_splendidus_S43_bc38__testmultiplegenomes.RAST.CDS.4068 or Vibrio_splendidus_S43_bc38__testmultiplegenomes.RAST.CDS.4402 or Vibrio_splendidus_S43_bc38__testmultiplegenomes.RAST.CDS.1321 or Vibrio_splendidus_S43_bc38__testmultiplegenomes.RAST.CDS.4035 | -